Gluconeogenesis in Azotobacter vinelandii DJ

Class: Carbohydrate biosynthesis. Proteins placed by automatic annotation (unreviewed entries).

Member: pyruvate, water dikinase (EC 2.7.9.2). Genes: ppsA (Avin_23280, C1DHC1)
  pyruvate + ATP + H2O = phosphoenolpyruvate + AMP + phosphate + 2 H(+) [RHEA:11364]
Member: glucose-6-phosphate isomerase (EC 5.3.1.9). Genes: pgi-1 (Avin_17650, C1DDK7), pgi-3 (Avin_42740, C1DFK1), pgi-2 (Avin_16630, C1DSC1)
  alpha-D-glucose 6-phosphate = beta-D-fructose 6-phosphate [RHEA:11816]
Member: triose-phosphate isomerase (EC 5.3.1.1). Genes: tpiA-2 (Avin_45770, C1DHV5), tpiA-3 (Avin_49910, C1DL89)
  D-glyceraldehyde 3-phosphate = dihydroxyacetone phosphate [RHEA:18585]
Member: phosphoenolpyruvate carboxykinase (ATP) (EC 4.1.1.49). Genes: pckA (Avin_05450, C1DKD5)
  oxaloacetate + ATP = phosphoenolpyruvate + ADP + CO2 [RHEA:18617]
